Taurine and hypotaurine metabolism - Zygosaccharomyces rouxii
KEGG pathway zro00430
Organism: Zygosaccharomyces rouxii (Eukaryotes > Fungi > Ascomycetes > Saccharomycetes)
Projected from a reference pathway through KEGG orthologs, so not all of it need apply to this organism.
Class: Metabolism > Metabolism of other amino acids

## Reactions
L-Cysteate => Taurine. L-Cysteate <=> Taurine + CO2 (R01682, EC 4.1.1.15). Catalysed by glutamate decarboxylase: ZYRO0F12826g.
L-Glutamate => 2-Oxoglutarate. L-Glutamate + NAD+ + H2O <=> 2-Oxoglutarate + Ammonia + NADH + H+ (R00243, EC 1.4.1.2). Catalysed by glutamate dehydrogenase: ZYRO0C09834g.
Taurine => 5-L-Glutamyl-taurine. (5-L-Glutamyl)-peptide + Taurine <=> Peptide + 5-L-Glutamyl-taurine (R01687, EC 2.3.2.2). Catalysed by gamma-glutamyltranspeptidase / glutathione hydrolase: ZYRO0D14938g, ZYRO0E05434g.
3-Sulfino-L-alanine => Hypotaurine. 3-Sulfino-L-alanine <=> Hypotaurine + CO2 (R02466, EC 4.1.1.15). Catalysed by glutamate decarboxylase: ZYRO0F12826g.

## Compounds on the reference map, across all species
Pyruvate; Acetyl-CoA; L-Glutamate; 2-Oxoglutarate; Acetate; L-Alanine; Acetaldehyde; Sulfite; L-Cysteine; Acetyl phosphate; Taurine; L-Cysteate; Hypotaurine; Sulfoacetaldehyde; 3-Sulfino-L-alanine; Cysteamine; Taurocyamine; N-Phosphotaurocyamine; Taurocholate; 2-Hydroxyethanesulfonate; 5-L-Glutamyl-taurine; Aminoacetaldehyde; Sulfoacetate; Sulfoacetyl-CoA

## Related pathways
Cysteine and methionine metabolism; Cyanoamino acid metabolism; Glutathione metabolism; Pyruvate metabolism; Sulfur metabolism
